EMBL GEMs Micromonospora echinospora DSM 43816: Sulfur metabolism
Organism: Micromonospora echinospora DSM 43816
5 reactions and 4 genes.
The model file names no subsystems; reactions are grouped by the subsystem or pathway that their identifiers have in BiGG, VMH, KEGG or MetaCyc, so a group may be only a fragment of its pathway.

reaction | equation | compartment | EC | gene rule | PMID
FMNH2 dependent monooxygenase | Reduced FMN + O2 + Taurine -> Aminoacetaldehyde + FMN + H+ + H2O + Sulfite | cytosol | - | WP_088982218.1 | -
Aminoacetaldehyde oxidation | Aminoacetaldehyde + H2O + NAD+ -> Glycine + 2 H+ + NADH | cytosol | - | WP_088980565.1 | -
MSHAMID | H2O + Bimane conjugated mycothiol (mtb) -> 1D-myo-inositol 2-deoxy-D-glucopyranoside + Acetyl-cystine-bimane | cytosol | - | WP_088980602.1 | -
Mycothiol synthase | Acetyl-CoA + Cys-1D-myo-inositol 2-deoxy-D-glucopyranoside -> CoA + Mycothiol (reduced) | cytosol | - | WP_088981882.1 | -
Metanesulfonate reductase  NADPH2 | 3 H2O + 3 NADP+ + Methanethiol <-> 4 H+ + Methanesulfonate + 3 NADPH | cytosol | 1.8.2.2 | - | -

Genes: WP_088980565.1, WP_088982218.1, WP_088980602.1, WP_088981882.1